CTP biosynthesis via de novo pathway in Halopseudomonas pachastrellae

Class: Pyrimidine metabolism. Proteins placed by automatic annotation (unreviewed entries).

Sub-pathway: UDP from UMP (UMPK route)
Step 1 of 1: UMP kinase (EC 2.7.4.22). Genes: pyrH (BXT89_03025, A0A1S8DKA8)
  UMP + ATP = UDP + ADP [RHEA:24400]

Sub-pathway: CTP from UDP
Step 2 of 2: CTP synthase (glutamine hydrolyzing) (EC 6.3.4.2). Genes: pyrG (BXT89_02945, A0A1S8DKQ3)
  UTP + L-glutamine + ATP + H2O = CTP + L-glutamate + ADP + phosphate + 2 H(+) [RHEA:26426]
  L-glutamine + H2O = L-glutamate + NH4(+) [RHEA:15889]
  UTP + NH4(+) + ATP = CTP + ADP + phosphate + 2 H(+) [RHEA:16597]
